Lipoprotein biosynthesis (diacylglyceryl transfer) in Achromobacter animicus

Class: Protein modification. Proteins placed by automatic annotation (unreviewed entries).

Member: phosphatidylglycerol--prolipoprotein diacylglyceryl transferase (EC 2.5.1.145). Genes: lgt (LMG26690_04714, A0A6S7BG98)
  L-cysteinyl-[prolipoprotein] + a 1,2-diacyl-sn-glycero-3-phospho-(1'-sn-glycerol) = an S-1,2-diacyl-sn-glyceryl-L-cysteinyl-[prolipoprotein] + sn-glycerol 1-phosphate + H(+) [RHEA:56712]
